L-serine biosynthesis in Epidermidibacterium keratini

Class: Amino-acid biosynthesis. Proteins placed by automatic annotation (unreviewed entries).

Sub-pathway: L-serine from 3-phospho-D-glycerate
Step 1 of 3: phosphoglycerate dehydrogenase (EC 1.1.1.95); 2-oxoglutarate reductase (EC 1.1.1.399). Genes: serA (EK0264_10575, A0A7L4YNF9)
  (2R)-3-phosphoglycerate + NAD(+) = 3-phosphooxypyruvate + NADH + H(+) [RHEA:12641]
  (R)-2-hydroxyglutarate + NAD(+) = 2-oxoglutarate + NADH + H(+) [RHEA:49612]
Step 2 of 3: phosphoserine transaminase (EC 2.6.1.52). Genes: EK0264_13195 (A0A7L4YQF0)
  O-phospho-L-serine + 2-oxoglutarate = 3-phosphooxypyruvate + L-glutamate [RHEA:14329]
  4-(phosphooxy)-L-threonine + 2-oxoglutarate = (R)-3-hydroxy-2-oxo-4-phosphooxybutanoate + L-glutamate [RHEA:16573]
Step 3 of 3: phosphoserine phosphatase (EC 3.1.3.3). Genes: serB (EK0264_03920, A0A7L4YTE9)
  O-phospho-D-serine + H2O = D-serine + phosphate [RHEA:24873]
  O-phospho-L-serine + H2O = L-serine + phosphate [RHEA:21208]
